# Photosynthesis > photophosphorylation > cytochrome b6/f complex > assembly > assembly factor (HCF222)

Organism: Lotus japonicus
Source: MapMan bin assignment (MapMan store resource 543)

Genes assigned to this bin (1):
- lotjagi2g1v0270300

Identifier: 1.1.2.9.4
Parent bin: Photosynthesis > photophosphorylation > cytochrome b6/f complex > assembly
